Organism: Nitrosococcus halophilus Nc 4. Proteins placed by automatic annotation (unreviewed entries).

Sub-pathway: glutaryl-CoA from L-lysine
Step 6 of 6: dihydrolipoyllysine-residue succinyltransferase (EC 2.3.1.61). Genes: Nhal_0100 (D5C4P7)
  N(6)-[(R)-dihydrolipoyl]-L-lysyl-[protein] + succinyl-CoA = N(6)-[(R)-S(8)-succinyldihydrolipoyl]-L-lysyl-[protein] + CoA [RHEA:15213]

Pathway: L-lysine degradation via saccharopine pathway (amino-acid degradation) in Nitrosococcus halophilus Nc 4.
